Organism: Undibacterium pigrum. Proteins placed by automatic annotation (unreviewed entries).

Sub-pathway: phosphatidylglycerol from CDP-diacylglycerol
Step 2 of 2: phosphatidylglycerophosphatase (EC 3.1.3.27). Genes: DFR42_12239 (A0A318IQ18)
  a 1,2-diacyl-sn-glycero-3-phospho-(1'-sn-glycero-3'-phosphate) + H2O = a 1,2-diacyl-sn-glycero-3-phospho-(1'-sn-glycerol) + phosphate [RHEA:33751]

Pathway: phosphatidylglycerol biosynthesis (phospholipid metabolism) in Undibacterium pigrum.
